Mycolic acid biosynthesis - Pseudomonas phytophila
KEGG pathway ppao00074
Organism: Pseudomonas phytophila (Prokaryotes > Bacteria > other Gammaproteobacteria > Pseudomonas)
The steps and any description are KEGG's general ones. This genome's genes are matched to them by orthology.
Class: Metabolism > Lipid metabolism

[Reactions]
Acetyl-CoA => Malonyl-CoA. ATP + Acetyl-CoA + HCO3- <=> ADP + Orthophosphate + Malonyl-CoA (R00742, EC 6.4.1.2). Catalysed by acetyl-CoA/propionyl-CoA/long-chain acyl-CoA carboxylase, biotin carboxylase, biotin carboxyl carrier protein: K3169_29025.
Malonyl-CoA + Acyl-carrier protein => Malonyl-[acyl-carrier protein]. Malonyl-CoA + Acyl-carrier protein <=> CoA + Malonyl-[acyl-carrier protein] (R01626, EC 2.3.1.39). Catalysed by [acyl-carrier-protein] S-malonyltransferase: fabD (K3169_09230).
Very-long-chain acyl-CoA => Very-long-chain alpha-carboxyacyl-CoA. ATP + Very-long-chain acyl-CoA + HCO3- <=> ADP + Orthophosphate + Very-long-chain alpha-carboxyacyl-CoA (R13256, EC 6.4.1.-). Catalysed by acetyl-CoA/propionyl-CoA/long-chain acyl-CoA carboxylase, biotin carboxylase, biotin carboxyl carrier protein: K3169_29025.
Apo-[acyl-carrier protein] => Acyl-carrier protein. CoA + Apo-[acyl-carrier protein] <=> Adenosine 3',5'-bisphosphate + Acyl-carrier protein (R01625, EC 2.7.8.7). Catalysed by enterobactin synthetase component D / holo-[acyl-carrier protein] synthase: K3169_22535.

[Other genes on the map]
/: holo-[acyl-carrier protein] synthase [EC:6.3.2.14 2.7.8.7]
K3169_03005: acyl carrier protein [K02078]
K3169_03010: acyl carrier protein [K02078]
acpP (K3169_09240): acyl carrier protein [K02078]
